CTP biosynthesis via salvage pathway in Oryzias javanicus

Class: Pyrimidine metabolism. Proteins placed by automatic annotation (unreviewed entries).

Sub-pathway: CTP from cytidine
Step 1 of 3: uridine/cytidine kinase (EC 2.7.1.48). Genes: OJAV_G00171590 (A0A3S2LUL2), OJAV_G00122140 (A0A3S2M1I6), OJAV_G00069060 (A0A437D7T3)
  uridine + ATP = UMP + ADP + H(+) [RHEA:16825]
  cytidine + ATP = CMP + ADP + H(+) [RHEA:24674]
Step 1 of 3: uridine/cytidine kinase (EC 2.7.1.48). Genes: OJAV_G00066780 (A0A437D7Z2)
  cytidine + ATP = CMP + ADP + H(+) [RHEA:24674]
  uridine + ATP = UMP + ADP + H(+) [RHEA:16825]
